Galactose metabolism in Alteribacter keqinensis

Class: Carbohydrate metabolism. Proteins placed by automatic annotation (unreviewed entries).

Member: galactokinase (EC 2.7.1.6). Genes: galK (EBO34_00605, A0A3M7TS75)
  alpha-D-galactose + ATP = alpha-D-galactose 1-phosphate + ADP + H(+) [RHEA:13553]
Member: UDP-glucose--hexose-1-phosphate uridylyltransferase (EC 2.7.7.12). Genes: galT (EBO34_00615, A0A3M7TSC6)
  alpha-D-galactose 1-phosphate + UDP-alpha-D-glucose = alpha-D-glucose 1-phosphate + UDP-alpha-D-galactose [RHEA:13989]
Member: UDP-glucose 4-epimerase (EC 5.1.3.2). Genes: galE (EBO34_00610, A0A3M7TTA1)
  UDP-alpha-D-glucose = UDP-alpha-D-galactose [RHEA:22168]
